Organism: Alteromonas marina. Proteins placed by automatic annotation (unreviewed entries).

Member: cysteine desulfurase (EC 2.8.1.7). Genes: iscS (RJ41_05780, A0A0B3XWS7)
  (sulfur carrier)-H + L-cysteine = (sulfur carrier)-SH + L-alanine [RHEA:43892]

Pathway: iron-sulfur cluster biosynthesis (cofactor biosynthesis) in Alteromonas marina.
